MapMan bin: Protein biosynthesis > organelle machinery > plastidial ribosome > large ribosomal subunit proteome > component psRPL9
Species: Oryza sativa Kitaake
Database: MapMan bin assignment (PLAZA 5.0)
Identifier: 17.7.2.1.7
Parent bin: Protein biosynthesis > organelle machinery > plastidial ribosome > large ribosomal subunit proteome

Genes assigned to this bin (1):
- OsKitaake02g388500
